Organism: Rippkaea orientalis PCC 8801, genome GCF_000021805.1 (Cyanobacteriota); 8 of 10 orthologous groups of one pathway present.

- AcoB, Pyruvate/2-oxoglutarate/acetoin dehydrogenase complex, dehydrogenase (E1) component, beta subunit (COG0022; EC 1.2.4.1): PCC8801_RS14065 (WP_012596147.1, 327 aa)
  N(6)-[(R)-lipoyl]-L-lysyl-[protein] + pyruvate + H(+) = N(6)-[(R)-S(8)-acetyldihydrolipoyl]-L-lysyl-[protein] + CO2
- AceF, Pyruvate/2-oxoglutarate dehydrogenase complex, dihydrolipoamide acyltransferase (E2) component (COG0508; EC 2.3.1.12): PCC8801_RS06015 (WP_012594571.1, 426 aa)
  N(6)-[(R)-dihydrolipoyl]-L-lysyl-[protein] + acetyl-CoA = N(6)-[(R)-S(8)-acetyldihydrolipoyl]-L-lysyl-[protein] + CoA
- PorA, Pyruvate:ferredoxin oxidoreductase or related 2-oxoacid:ferredoxin oxidoreductase, alpha subunit (COG0674; EC 1.2.7.1): PCC8801_RS19115 (WP_012597119.1, 1212 aa)
  2 oxidized [2Fe-2S]-[ferredoxin] + pyruvate + CoA = 2 reduced [2Fe-2S]-[ferredoxin] + acetyl-CoA + CO2 + H(+)
- PorB, Pyruvate:ferredoxin oxidoreductase or related 2-oxoacid:ferredoxin oxidoreductase, beta subunit (COG1013; EC 1.2.7.1): PCC8801_RS19115 (WP_012597119.1, 1212 aa)
  2 oxidized [2Fe-2S]-[ferredoxin] + pyruvate + CoA = 2 reduced [2Fe-2S]-[ferredoxin] + acetyl-CoA + CO2 + H(+)
- PorG, Pyruvate:ferredoxin oxidoreductase or related 2-oxoacid:ferredoxin oxidoreductase, gamma subunit (COG1014; EC 1.2.7.1): PCC8801_RS19115 (WP_012597119.1, 1212 aa)
  2 oxidized [2Fe-2S]-[ferredoxin] + pyruvate + CoA = 2 reduced [2Fe-2S]-[ferredoxin] + acetyl-CoA + CO2 + H(+)
- AcoA, TPP-dependent pyruvate or acetoin dehydrogenase subunit alpha (COG1071; EC 1.2.4.1): PCC8801_RS20275 (WP_015785134.1, 344 aa)
  N(6)-[(R)-lipoyl]-L-lysyl-[protein] + pyruvate + H(+) = N(6)-[(R)-S(8)-acetyldihydrolipoyl]-L-lysyl-[protein] + CO2
- PorD, Pyruvate:ferredoxin oxidoreductase or related 2-oxoacid:ferredoxin oxidoreductase, delta subunit (COG1144; EC 1.2.7.1): PCC8801_RS19115 (WP_012597119.1, 1212 aa)
  2 oxidized [2Fe-2S]-[ferredoxin] + pyruvate + CoA = 2 reduced [2Fe-2S]-[ferredoxin] + acetyl-CoA + CO2 + H(+)
- PDC1, TPP-dependent 2-oxoacid decarboxylase, includes indolepyruvate decarboxylase (COG3961; EC 4.1.1.1): PCC8801_RS10520 (WP_012595453.1, 552 aa)
  a 2-oxocarboxylate + H(+) = an aldehyde + CO2
Not found in this genome: PflD (COG1882), AceE (COG2609)

Pathway or system: Pyruvate oxidation.
